A KEGG organism pathway
Organism: Sulfurimonas autotrophica (Prokaryotes > Bacteria > Campylobacterota > Sulfurimonas)
Genes are placed on KEGG's reference pathway by orthology. The organism may not use every step.

Reaction sequence 1
(1) D-Fructose 6-phosphate + D-Glyceraldehyde 3-phosphate <=> D-Erythrose 4-phosphate + D-Xylulose 5-phosphate (R01067, EC 2.2.1.1). Catalysed by transketolase: Saut_1502, Saut_1503, Saut_0303.
(2) D-Erythrose 4-phosphate + D-Fructose 6-phosphate <=> Sedoheptulose 7-phosphate + D-Glyceraldehyde 3-phosphate. Sedoheptulose 7-phosphate + D-Glyceraldehyde 3-phosphate <=> D-Erythrose 4-phosphate + D-Fructose 6-phosphate (R08575, EC 2.2.1.2). Catalysed by transaldolase: Saut_1656.
(3) Sedoheptulose 7-phosphate + D-Glyceraldehyde 3-phosphate <=> D-Ribose 5-phosphate + D-Xylulose 5-phosphate (R01641, EC 2.2.1.1). Catalysed by transketolase: Saut_1502, Saut_1503, Saut_0303.
(4) D-Xylulose 5-phosphate <=> D-Ribulose 5-phosphate. D-Ribulose 5-phosphate <=> D-Xylulose 5-phosphate (R01529, EC 5.1.3.1). Catalysed by ribulose-phosphate 3-epimerase: Saut_0572.
(5) D-Ribulose 5-phosphate <=> D-Ribose 5-phosphate. D-Ribose 5-phosphate <=> D-Ribulose 5-phosphate (R01056, EC 5.3.1.6). Catalysed by ribose 5-phosphate isomerase B: Saut_1229.

Reaction sequence 2 (genes listed for only part of it)
(1) beta-D-Glucose 6-phosphate => D-Glucono-1,5-lactone 6-phosphate. Reaction R02736 or R10907. No gene is listed for this step.
(2) D-Glucono-1,5-lactone 6-phosphate => 6-Phospho-D-gluconate. Reaction R02035. No gene is listed for this step.
(3) 6-Phospho-D-gluconate => D-Ribulose 5-phosphate. Reaction R01528 or R10221. No gene is listed for this step.
(4) D-Ribulose 5-phosphate <=> D-Xylulose 5-phosphate. Reaction R01529 (Saut_0572), as in step 4 of reaction sequence 1.
(5) From the product of step 3: D-Ribulose 5-phosphate <=> D-Ribose 5-phosphate. Reaction R01056 (Saut_1229), as in step 5 of reaction sequence 1.
(6) D-Ribose 5-phosphate + D-Xylulose 5-phosphate <=> Sedoheptulose 7-phosphate + D-Glyceraldehyde 3-phosphate. Reaction R01641 (Saut_1502, Saut_1503, Saut_0303), as in step 3 of reaction sequence 1.
(7) Sedoheptulose 7-phosphate + D-Glyceraldehyde 3-phosphate <=> D-Erythrose 4-phosphate + D-Fructose 6-phosphate. Reaction R08575 (Saut_1656), as in step 2 of reaction sequence 1.
(8) D-Erythrose 4-phosphate + D-Xylulose 5-phosphate <=> D-Fructose 6-phosphate + D-Glyceraldehyde 3-phosphate. Reaction R01067 (Saut_1502, Saut_1503, Saut_0303), as in step 1 of reaction sequence 1.
(9) D-Fructose 6-phosphate <=> alpha-D-Glucose 6-phosphate. alpha-D-Glucose 6-phosphate <=> D-Fructose 6-phosphate (R13199, EC 5.3.1.9). Catalysed by glucose-6-phosphate isomerase: Saut_1511, Saut_0480.
(10) alpha-D-Glucose 6-phosphate <=> beta-D-Glucose 6-phosphate (R02739, EC 5.3.1.9). Catalysed by glucose-6-phosphate isomerase: Saut_1511, Saut_0480.

Reaction sequence 3 (genes listed for only part of it)
(1) D-Ribulose 5-phosphate + Formaldehyde <=> D-arabino-Hex-3-ulose 6-phosphate. Reaction R05338. No gene is listed for this step.
(2) D-arabino-Hex-3-ulose 6-phosphate <=> D-Fructose 6-phosphate. Reaction R05339. No gene is listed for this step.
(3) D-Fructose 6-phosphate => D-Fructose 1,6-bisphosphate. ATP + D-Fructose 6-phosphate <=> ADP + D-Fructose 1,6-bisphosphate (R00756, EC 2.7.1.11). Catalysed by 6-phosphofructokinase 1: Saut_1597.
(4) D-Fructose 1,6-bisphosphate <=> D-Glyceraldehyde 3-phosphate. D-Fructose 1,6-bisphosphate <=> Glycerone phosphate + D-Glyceraldehyde 3-phosphate (R01068, EC 4.1.2.13). Catalysed by fructose-bisphosphate aldolase, class II: Saut_1689; fructose-bisphosphate aldolase / 6-deoxy-5-ketofructose 1-phosphate synthase: Saut_0463.

Further reactions
  D-Ribose 5-phosphate <=> 5-Phospho-alpha-D-ribose 1-diphosphate. ATP + D-Ribose 5-phosphate <=> AMP + 5-Phospho-alpha-D-ribose 1-diphosphate (R01049, EC 2.7.6.1). Catalysed by ribose-phosphate pyrophosphokinase: Saut_1606.
  D-Fructose 1,6-bisphosphate => D-Fructose 6-phosphate. D-Fructose 1,6-bisphosphate + H2O <=> D-Fructose 6-phosphate + Orthophosphate (R00762, EC 3.1.3.11). Catalysed by fructose-1,6-bisphosphatase I: Saut_1131.
  alpha-D-Glucose 6-phosphate <=> beta-D-Fructose 6-phosphate (R02740, EC 5.3.1.9). Catalysed by glucose-6-phosphate isomerase: Saut_1511, Saut_0480.
  alpha-D-Ribose 1-phosphate <=> D-Ribose 5-phosphate (R01057, EC 5.4.2.2). Catalysed by phosphoglucomutase: Saut_0471; phosphomannomutase / phosphoglucomutase: Saut_0647.

The pathway described above: Pentose phosphate pathway - Sulfurimonas autotrophica
KEGG pathway sua00030
Class: Metabolism > Carbohydrate metabolism

The pentose phosphate pathway is a process of glucose turnover that produces NADPH as reducing equivalents and pentoses as essential parts of nucleotides. There are two different phases in the pathway. One is irreversible oxidative phase in which glucose-6P is converted to ribulose-5P by oxidative decarboxylation, and NADPH is generated. The other is reversible non-oxidative phase in which phosphorylated sugars are interconverted to generate xylulose-5P, ribulose-5P, and ribose-5P. Phosphoribosyl pyrophosphate (PRPP) formed from ribose-5P is an activated compound used in the biosynthesis of histidine and purine/pyrimidine nucleotides. This pathway map also shows the Entner-Doudoroff pathway where 6-P-gluconate is dehydrated and then cleaved into pyruvate and glyceraldehyde-3P.

Modules complete in this genome
  PRPP biosynthesis, ribose-5P => PRPP (M00005)
  Pentose phosphate pathway, non-oxidative phase, fructose-6P => ribose-5P (M00007)
